Organism: Campylobacter corcagiensis. Proteins placed by automatic annotation (unreviewed entries).

Sub-pathway: L-threonine from L-aspartate
Step 1 of 5: aspartate kinase (EC 2.7.2.4). Genes: IMC76_06975 (A0A7M1LEE9)
  L-aspartate + ATP = 4-phospho-L-aspartate + ADP [RHEA:23776]
Step 2 of 5: aspartate-semialdehyde dehydrogenase (EC 1.2.1.11). Genes: asd (IMC76_05235, A0A7M1LFG5)
  L-aspartate 4-semialdehyde + phosphate + NADP(+) = 4-phospho-L-aspartate + NADPH + H(+) [RHEA:24284]
Step 3 of 5: homoserine dehydrogenase (EC 1.1.1.3). Genes: IMC76_02910 (A0A7M1LJS0)
  L-homoserine + NADP(+) = L-aspartate 4-semialdehyde + NADPH + H(+) [RHEA:15761]
Step 4 of 5: homoserine kinase (EC 2.7.1.39). Genes: thrB (IMC76_01495, A0A7M1LFZ4)
  L-homoserine + ATP = O-phospho-L-homoserine + ADP + H(+) [RHEA:13985]
Step 5 of 5: threonine synthase (EC 4.2.3.1). Genes: IMC76_07095 (A0A7M1LF51)
  O-phospho-L-homoserine + H2O = L-threonine + phosphate [RHEA:10840]

Pathway: L-threonine biosynthesis (amino-acid biosynthesis) in Campylobacter corcagiensis.
